GMP biosynthesis in Dracunculus medinensis

Class: Purine metabolism. Proteins placed by automatic annotation (unreviewed entries).

Other members. Genes: DME_LOCUS1253 (A0A0N4UGI7)
